Organism: Hordeum vulgare
Source: MapMan bin assignment (PLAZA 5.0)

Dehydrogenase (3):
Horvu_MOREX_3H01G291100, Horvu_MOREX_5H01G616700, Horvu_MOREX_2H01G567400

MapMan bin: Nutrient uptake > nitrogen assimilation > glutamate deamination
Identifier: 25.1.5
Parent bin: Nutrient uptake > nitrogen assimilation
Child terms with annotated genes: Nutrient uptake > nitrogen assimilation > glutamate deamination > glutamate dehydrogenase (3)
